cGMP-PKG signaling pathway - Mustela putorius furo (domestic ferret)
KEGG pathway mpuf04022
Organism: Mustela putorius furo (domestic ferret) (Eukaryotes > Animals > Mammals > Carnivora)
The steps and any description are KEGG's general ones. This genome's genes are matched to them by orthology.
Class: Environmental Information Processing > Signal transduction

Interactions and regulation (reference wiring, genes placed by orthology):
- Key: -> activation, -| inhibition, => induced expression, =| repressed expression, --- binding, -+- dissociation, ..> indirect effect, -/- lost interaction, ... state change.
- AGTR1 group (AGTR1, EDNRA, EDNRB, ADRA1A, ADRA1B, ADRA1D, ADRA2A, ADRA2B) -> GNAQ/GNA11; GNA12/GNA13
- AGTR1 group -> TRPC6 (indirect effect)
- GNAQ/GNA11 -> PLCB2 group (PLCB2, PLCB1, PLCB4, PLCB3)
- PLCB2 group -> D-myo-Inositol 1,4,5-trisphosphate
- D-myo-Inositol 1,4,5-trisphosphate -> ITPR1/ITPR2/ITPR3
- GNA12/GNA13 -> RHOA (indirect effect)
- RHOA -> ROCK1/ROCK2
- ROCK1/ROCK2 -| PPP1CC group (PPP1CC, PPP1CB, PPP1CA, PPP1R12A) (phosphorylation)
- PPP1CC group -| MYL9 (phosphorylation)
- PPP3CC group (PPP3CC, PPP3CB, PPP3CA, PPP3R2, PPP3R1) -> NFATC1 group (NFATC1, NFATC2, NFATC3, NFATC4) (dephosphorylation)
- NFATC1 group --- MEF2A group (MEF2A, MEF2B, MEF2C, MEF2D); the complex of GATA4 + SRF
- NFATC1 group => MYH6/101673577 [MYH6_7]; NPPB; TRPC6
- Calcium cation -> CALM3 group (CALM3, CALML4, CALM2, CALML6, CALM1, 101681170 [CALM], 101681446 [CALM])
- CALM3 group -> MYLK3/MYLK2/MYLK4
- MYLK3/MYLK2/MYLK4 -> MYL9 (phosphorylation)
- NPPA -> NPR1
- NPR1 -> 3',5'-Cyclic GMP
- 3',5'-Cyclic GMP -> PRKG1/PRKG2; CNGA1/CNGB1; PDE2A
- 3',5'-Cyclic GMP -| PDE3A/PDE3B
- PRKG1/PRKG2 -> SLC8A3/SLC8A2/SLC8A1; ATP1A3 group (ATP1A3, ATP1A2, ATP1A4, ATP1A1, ATP1B1, ATP1B2, ATP1B4, ATP1B3, FXYD2); ATP2B2 group (ATP2B2, ATP2B1, ATP2B4, ATP2B3)
- PRKG1/PRKG2 -> PRKCE (indirect effect)
- PRKG1/PRKG2 -> KCNMA1 group (KCNMA1, KCNMB1, KCNMB2, KCNMB3, KCNMB4); RGS2; GTF2I; IRAG1; PLN; CREB1 group (CREB1, ATF2, ATF4, CREB3L3, CREB3, CREB3L4, CREB3L1, CREB3L2, CREB5, ATF6B, 101694124 [ATF4]); BAD; VASP; RAF1; PPP1CC group (phosphorylation)
- PRKG1/PRKG2 -| TRPC6; CACNA1C group (CACNA1C, CACNA1D, CACNA1F, CACNA1S); PLCB2 group (phosphorylation)
- RGS2 -| GNAQ/GNA11 (indirect effect)
- KCNMA1 group -| CACNA1C group
- IRAG1 -| ITPR1/ITPR2/ITPR3
- PLN --- ATP2A3/ATP2A1/ATP2A2
- PRKCE -> KCNJ8
- RAF1 -> MAP2K1/MAP2K2 (phosphorylation)
- MAP2K1/MAP2K2 -> MAPK1/MAPK3 (phosphorylation)
- NPPB -> NPR1
- NPPC -> NPR2
- NPR2 -> 3',5'-Cyclic GMP
- ADCY1 group (ADCY1, ADCY2, ADCY3, ADCY4, ADCY5, ADCY6, ADCY7, ADCY8, ADCY9) -> 3',5'-Cyclic AMP
- Hydrogen peroxide -> PRKCE (indirect effect)
- PRKCE -| VDAC1 group (VDAC1, VDAC2, VDAC3, SLC25A6, SLC25A5, SLC25A31, SLC25A4, PPIF)
- INS -> INSR
- INSR -> IRS1 group (IRS1, IRS2, IRS4, 101671264 [IRS3])
- IRS1 group -> PIK3CG/PIK3R6/PIK3R5
- PIK3CG/PIK3R6/PIK3R5 -> AKT1/AKT3/AKT2
- AKT1/AKT3/AKT2 -> NOS3 (phosphorylation)
- NOS3 -> Nitric oxide
- Nitric oxide -> GUCY1A2 group (GUCY1A2, GUCY1A1, GUCY1B1, 101674897 [GUCY1B])
- GUCY1A2 group -> 3',5'-Cyclic GMP
- Adenosine -> ADORA1/ADORA3
- ADORA1/ADORA3 -> GNAI1/GNAI2/GNAI3
- GNAI1/GNAI2/GNAI3 -> PIK3CG/PIK3R6/PIK3R5
- OPRD1 -> GNAI1/GNAI2/GNAI3
- ADRB2/GOT1L1 -> GNAI1/GNAI2/GNAI3
- GNAI1/GNAI2/GNAI3 -> NOS3

Genes:
- MYLK3 (101673442): myosin light chain kinase 3 isoform X1 [K00907; EC 2.7.11.18]
- MYLK2 (101673644): myosin light chain kinase 2, skeletal/cardiac muscle [K00907; EC 2.7.11.18]
- MYLK4 (101681427): myosin light chain kinase family member 4 isoform X2 [K00907; EC 2.7.11.18]
- FXYD2 (101671400): uncharacterized protein LOC101671400 isoform X1 [K01538]
- ATP1A3 (101677161): sodium/potassium-transporting ATPase subunit alpha-3 [K01539; EC 7.2.2.13]
- ATP1A2 (101678357): sodium/potassium-transporting ATPase subunit alpha-2 [K01539; EC 7.2.2.13]
- ATP1A4 (101678857): sodium/potassium-transporting ATPase subunit alpha-4 isoform X1 [K01539; EC 7.2.2.13]
- ATP1A1 (101689482): sodium/potassium-transporting ATPase subunit alpha-1 isoform X2 [K01539; EC 7.2.2.13]
- ATP1B1 (101677205): sodium/potassium-transporting ATPase subunit beta-1 [K01540]
- ATP1B2 (101679289): sodium/potassium-transporting ATPase subunit beta-2 [K01540]
- ATP1B4 (101681278): protein ATP1B4 isoform X1 [K01540]
- ATP1B3 (101693106): sodium/potassium-transporting ATPase subunit beta-3 [K01540]
- BAD (101686427): bcl2-associated agonist of cell death [K02158]
- CALM3 (101674862): calmodulin [K02183]
- CALML4 (101674924): LOW QUALITY PROTEIN: calmodulin-like protein 4 [K02183]
- 101681170: calmodulin-like [K02183]
- 101681446: calmodulin-like protein 3 [K02183]
- CALM2 (101683659): calmodulin [K02183]
- CALML6 (101688912): calmodulin-like protein 6 isoform X1 [K02183]
- CALM1 (101691254): calmodulin [K02183]
- GTF2I (101687263): general transcription factor II-I isoform X3 [K03121]
- KNG1 (101670490): kininogen-1 isoform X1 [K03898]
- ADRA1A (101685495): alpha-1A adrenergic receptor isoform X1 [K04135]
- ADRA1B (101675037): alpha-1B adrenergic receptor [K04136]
- ADRA1D (101680940): alpha-1D adrenergic receptor [K04137]
- ADRA2A (101677041): adrenergic receptor alpha-2A [K04138]
- ADRA2B (101675382): adrenergic receptor alpha-2B [K04139]
- ADRB2 (101694145): beta-2 adrenergic receptor [K04142]
- GOT1L1 (101671853): adrenergic receptor beta-3 [K04143]
- AGTR1 (101685981): type-1 angiotensin II receptor [K04166]
- EDNRA (101687245): endothelin-1 receptor [K04197]
- EDNRB (101670334): endothelin B receptor [K04198]
- OPRD1 (101677899): delta-type opioid receptor [K04213]
- ADORA1 (101682988): adenosine receptor A1 [K04265]
- ADORA3 (106003534): adenosine receptor A3 [K04268]
- GNA12 (101677577): guanine nucleotide-binding protein subunit alpha-12 [K04346]
- PPP3CC (101675854): serine/threonine-protein phosphatase 2B catalytic subunit gamma isoform isoform X1 [K04348; EC 3.1.3.16]
- PPP3CB (101675984): serine/threonine-protein phosphatase 2B catalytic subunit beta isoform isoform X1 [K04348; EC 3.1.3.16]
- PPP3CA (101682554): serine/threonine-protein phosphatase 2B catalytic subunit alpha isoform isoform X1 [K04348; EC 3.1.3.16]
- RAF1 (101690482): RAF proto-oncogene serine/threonine-protein kinase isoform X1 [K04366; EC 2.7.11.1]
- MAP2K1 (101680975): dual specificity mitogen-activated protein kinase kinase 1 isoform X1 [K04368; EC 2.7.12.2]
- MAP2K2 (101678743): dual specificity mitogen-activated protein kinase kinase 2 [K04369; EC 2.7.12.2]
- MAPK1 (101671073): mitogen-activated protein kinase 1 [K04371; EC 2.7.11.24]
- MAPK3 (101679748): mitogen-activated protein kinase 3 [K04371; EC 2.7.11.24]
- ATF4 (101680524): cyclic AMP-dependent transcription factor ATF-4 [K04374]
- 101694124: cyclic AMP-dependent transcription factor ATF-4 [K04374]
- SRF (101674633): serum response factor [K04378]
- NFATC1 (101673044): nuclear factor of activated T-cells, cytoplasmic 1 isoform X1 [K04446]
- ATF2 (101690544): cyclic AMP-dependent transcription factor ATF-2 isoform X1 [K04450]
- MEF2C (101686957): myocyte-specific enhancer factor 2C isoform X1 [K04454]
- AKT1 (101676895): RAC-alpha serine/threonine-protein kinase [K04456; EC 2.7.11.1]
- AKT3 (101679776): RAC-gamma serine/threonine-protein kinase isoform X1 [K04456; EC 2.7.11.1]
- AKT2 (101687324): RAC-beta serine/threonine-protein kinase isoform X1 [K04456; EC 2.7.11.1]
- RHOA (101679891): transforming protein RhoA [K04513]
- ROCK1 (101683021): rho-associated protein kinase 1 [K04514; EC 2.7.11.39]
- INS (101684928): insulin [K04526]
- INSR (101677072): insulin receptor isoform X2 [K04527; EC 2.7.10.1]
- GNAI1 (101674354): guanine nucleotide-binding protein G(i) subunit alpha-1 isoform X1 [K04630]
- GNAI2 (101687914): guanine nucleotide-binding protein G(i) subunit alpha-2 [K04630]
- GNAI3 (101691741): guanine nucleotide-binding protein G(k) subunit alpha [K04630]
- GNAQ (101674115): guanine nucleotide-binding protein G(q) subunit alpha isoform X1 [K04634]
- GNA11 (101681131): guanine nucleotide-binding protein subunit alpha-11 [K04635]
- GNA13 (101676878): guanine nucleotide-binding protein subunit alpha-13 [K04639]
- CACNA1C (101679746): voltage-dependent L-type calcium channel subunit alpha-1C isoform X10 [K04850]
- CACNA1D (101669870): voltage-dependent L-type calcium channel subunit alpha-1D isoform X1 [K04851]
- CACNA1F (101689134): voltage-dependent L-type calcium channel subunit alpha-1F isoform X1 [K04853]
- CACNA1S (101688476): voltage-dependent L-type calcium channel subunit alpha-1S isoform X1 [K04857]
- KCNMA1 (101692757): potassium large conductance calcium-activated channel subfamily M alpha member 1 [K04936]
- KCNMB1 (101674067): potassium large conductance calcium-activated channel subfamily M beta member 1 [K04937]
- KCNMB2 (101683482): potassium large conductance calcium-activated channel subfamily M beta member 2 [K04938]
- KCNMB3 (101684707): potassium large conductance calcium-activated channel subfamily M beta member 3 [K04939]
- KCNMB4 (101684318): potassium large conductance calcium-activated channel subfamily M beta member 4 [K04941]
- CNGA1 (101682729): cyclic nucleotide gated channel alpha 1 [K04948]
- CNGB1 (101673042): cyclic nucleotide gated channel beta 1 [K04952]
- ITPR1 (101677799): inositol 1,4,5-trisphosphate receptor type 1 isoform X1 [K04958]
- ITPR2 (101684131): inositol 1,4,5-trisphosphate receptor type 2 [K04959]
- ITPR3 (101688102): inositol 1,4,5-trisphosphate receptor type 3 [K04960]
- TRPC6 (101673330): transient receptor potential cation channel subfamily C member 6 [K04969]
- KCNJ8 (101692995): potassium inwardly-rectifying channel subfamily J member 8 [K05001]
- SLC8A3 (101680809): sodium/calcium exchanger 3 isoform X1 [K05849]
- SLC8A2 (101687861): sodium/calcium exchanger 2 [K05849]
- SLC8A1 (101693907): sodium/calcium exchanger 1 isoform X1 [K05849]
- ATP2B2 (101683196): plasma membrane calcium-transporting ATPase 2 isoform X1 [K05850; EC 7.2.2.10]
- ATP2B1 (101686157): plasma membrane calcium-transporting ATPase 1 isoform X1 [K05850; EC 7.2.2.10]
- ATP2B4 (101688195): plasma membrane calcium-transporting ATPase 4 isoform X1 [K05850; EC 7.2.2.10]
- ATP2B3 (101692722): plasma membrane calcium-transporting ATPase 3 isoform X1 [K05850; EC 7.2.2.10]
- PLN (101682416): cardiac phospholamban [K05852]
- ATP2A3 (101674156): sarcoplasmic/endoplasmic reticulum calcium ATPase 3 isoform X1 [K05853; EC 7.2.2.10]
- ATP2A1 (101688541): sarcoplasmic/endoplasmic reticulum calcium ATPase 1 isoform X1 [K05853; EC 7.2.2.10]
- ATP2A2 (101690442): sarcoplasmic/endoplasmic reticulum calcium ATPase 2 [K05853; EC 7.2.2.10]
- PLCB2 (101673753): 1-phosphatidylinositol 4,5-bisphosphate phosphodiesterase beta-2 isoform X1 [K05858; EC 3.1.4.11]
- PLCB1 (101678347): 1-phosphatidylinositol 4,5-bisphosphate phosphodiesterase beta-1 isoform X2 [K05858; EC 3.1.4.11]
- PLCB4 (101679345): 1-phosphatidylinositol 4,5-bisphosphate phosphodiesterase beta-4 isoform X1 [K05858; EC 3.1.4.11]
- PLCB3 (101687768): 1-phosphatidylinositol 4,5-bisphosphate phosphodiesterase beta-3 [K05858; EC 3.1.4.11]
- VDAC1 (101679422): voltage-dependent anion-selective channel protein 1 [K05862]
- SLC25A6 (101683729): ADP/ATP translocase 3 [K05863]
- SLC25A5 (101688977): ADP/ATP translocase 2 [K05863]
- SLC25A31 (101689099): ADP/ATP translocase 4 [K05863]
- SLC25A4 (101694615): ADP/ATP translocase 1 [K05863]
- CREB1 (101677618): cyclic AMP-responsive element-binding protein 1 isoform X1 [K05870]
- PPP3R2 (101675380): calcineurin subunit B type 2 [K06268]
- PPP3R1 (101688800): calcineurin subunit B type 1 [K06268]
- PPP1CC (101670225): serine/threonine-protein phosphatase PP1-gamma catalytic subunit [K06269; EC 3.1.3.16]
- PPP1CB (101678969): serine/threonine-protein phosphatase PP1-beta catalytic subunit [K06269; EC 3.1.3.16]
- PPP1CA (101694049): serine/threonine-protein phosphatase PP1-alpha catalytic subunit [K06269; EC 3.1.3.16]
- PPP1R12A (101684983): protein phosphatase 1 regulatory subunit 12A isoform X1 [K06270]
- VASP (101690142): vasodilator-stimulated phosphoprotein isoform X2 [K06274]
- IRS2 (101689279): insulin receptor substrate 2 [K07187]
- PRKG1 (101687177): cGMP-dependent protein kinase 1 isoform X1 [K07376; EC 2.7.11.12]
- ADCY1 (101676834): adenylate cyclase type 1 isoform X1 [K08041; EC 4.6.1.1]
- ADCY2 (101674868): LOW QUALITY PROTEIN: adenylate cyclase type 2 [K08042; EC 4.6.1.1]
- ADCY3 (101671296): adenylate cyclase type 3 isoform X1 [K08043; EC 4.6.1.1]
- ADCY4 (101676211): adenylate cyclase type 4 isoform X1 [K08044; EC 4.6.1.1]
- ADCY5 (101673819): adenylate cyclase type 5 [K08045; EC 4.6.1.1]
- ADCY6 (101676713): adenylate cyclase type 6 [K08046; EC 4.6.1.1]
- ADCY7 (101684190): adenylate cyclase type 7 isoform X1 [K08047; EC 4.6.1.1]
- ADCY8 (101693988): adenylate cyclase type 8 isoform X1 [K08048; EC 4.6.1.1]
- ADCY9 (101680942): adenylate cyclase type 9 [K08049; EC 4.6.1.1]
- CREB5 (101677234): cyclic AMP-responsive element-binding protein 5 [K09047]
- CREB3L3 (101679245): cyclic AMP-responsive element-binding protein 3-like protein 3 isoform X1 [K09048]
- CREB3 (101681981): cyclic AMP-responsive element-binding protein 3 [K09048]
- CREB3L4 (101684712): cyclic AMP-responsive element-binding protein 3-like protein 4 isoform X1 [K09048]
- CREB3L1 (101685244): cyclic AMP-responsive element-binding protein 3-like protein 1 [K09048]
- CREB3L2 (101688320): cyclic AMP-responsive element-binding protein 3-like protein 2 isoform X2 [K09048]
- ATF6B (101688202): cyclic AMP-dependent transcription factor ATF-6 beta [K09049]
- GATA4 (101692299): transcription factor GATA-4 isoform X1 [K09183]
- MEF2A (101685909): MADS-box transcription enhancer factor 2A [K09260]
- MEF2B (101686675): MADS-box transcription enhancer factor 2B [K09261]
- MEF2D (101686281): MADS-box transcription enhancer factor 2D [K09262]
- PPIF (101676150): peptidyl-prolyl cis-trans isomerase F, mitochondrial [K09565; EC 5.2.1.8]
- GUCY1A2 (101670675): guanylate cyclase soluble subunit alpha-2 [K12318; EC 4.6.1.2]
- GUCY1A1 (101690428): guanylate cyclase soluble subunit alpha-3 [K12318; EC 4.6.1.2]
- 101674897: guanylate cyclase soluble subunit beta-2-like [K12319; EC 4.6.1.2]
- GUCY1B1 (101691853): guanylate cyclase soluble subunit beta-1 isoform X1 [K12319; EC 4.6.1.2]
- NPR1 (101689229): atrial natriuretic peptide receptor 1 isoform X2 [K12323; EC 4.6.1.2]
- NPR2 (101687306): atrial natriuretic peptide receptor 2 isoform X1 [K12324; EC 4.6.1.2]
- NPPA (101693245): natriuretic peptide A [K12334]
- NPPB (101692955): natriuretic peptide B [K12335]
- NPPC (101681038): natriuretic peptide C [K12336]
- IRAG1 (101680860): protein MRVI1 isoform X1 [K12337]
- MYL9 (101679631): myosin regulatory light polypeptide 9 [K12755]
- NOS3 (101673532): nitric oxide synthase, endothelial isoform X1 [K13242; EC 1.14.13.39]
- PDE3B (101693738): cGMP-inhibited 3',5'-cyclic phosphodiesterase B [K13296; EC 3.1.4.17]
- PDE5A (101680335): cGMP-specific 3',5'-cyclic phosphodiesterase isoform X1 [K13762; EC 3.1.4.35]
- VDAC2 (101674296): voltage-dependent anion-selective channel protein 2 isoform X1 [K15040]
- VDAC3 (101687790): voltage-dependent anion-selective channel protein 3 isoform X1 [K15041]
- IRS1 (101684695): insulin receptor substrate 1 [K16172]
- NFATC2 (101672676): nuclear factor of activated T-cells, cytoplasmic 2 isoform X1 [K17332]
- NFATC3 (101676370): nuclear factor of activated T-cells, cytoplasmic 3 isoform X1 [K17333]
- NFATC4 (101674042): nuclear factor of activated T-cells, cytoplasmic 4 isoform X2 [K17334]
- ROCK2 (101681879): rho-associated protein kinase 2 isoform X1 [K17388; EC 2.7.11.39]
- 101671264: insulin receptor substrate 3 [K17445]
- IRS4 (101680131): insulin receptor substrate 4 isoform X1 [K17446]
- 101673577: myosin-7 [K17751]
- MYH6 (101673860): myosin-6 [K17751]
- PRKCE (101678238): protein kinase C epsilon type isoform X1 [K18050; EC 2.7.11.13]
- RGS2 (101686639): regulator of G-protein signaling 2 [K18154]
- PDE2A (101686807): cGMP-dependent 3',5'-cyclic phosphodiesterase [K18283; EC 3.1.4.17]
- PDE3A (101691775): cGMP-inhibited 3',5'-cyclic phosphodiesterase A isoform X1 [K19021; EC 3.1.4.17]
- PRKG2 (101673181): cGMP-dependent protein kinase 2 isoform X1 [K19477; EC 2.7.11.12]
- PIK3CG (101681462): phosphatidylinositol 4,5-bisphosphate 3-kinase catalytic subunit gamma isoform isoform X1 [K21289; EC 2.7.1.153]
- PIK3R6 (101683093): phosphoinositide-3-kinase regulatory subunit 5/6 [K21290]
- PIK3R5 (101693865): phosphoinositide-3-kinase regulatory subunit 5/6 [K21290]
